Carbapenem biosynthesis - Lutimonas zeaxanthinifaciens
KEGG pathway luy00332
Organism: Lutimonas zeaxanthinifaciens (Prokaryotes > Bacteria > Bacteroidota > Lutimonas)
Genes are placed on KEGG's reference pathway by orthology. The organism may not use every step.
Class: Metabolism > Biosynthesis of other secondary metabolites

Reactions:
  L-Glutamate => L-Glutamyl 5-phosphate. ATP + L-Glutamate <=> ADP + L-Glutamyl 5-phosphate (R00239, EC 2.7.2.11). Catalysed by glutamate 5-kinase: proB (QZH61_13125).
  L-Glutamyl 5-phosphate => L-Glutamate 5-semialdehyde. L-Glutamate 5-semialdehyde + Orthophosphate + NADP+ <=> L-Glutamyl 5-phosphate + NADPH + H+ (R03313, EC 1.2.1.41). Catalysed by glutamate-5-semialdehyde dehydrogenase: QZH61_13130.
